Organism: Galdieria sulphuraria
Source: MapMan bin assignment (Mercator4 X4, Ensembl Plants 39)

Hibernation-promoting factor (1):
Gasu_52290

MapMan bin: Protein biosynthesis > organelle translation machineries > plastidial ribosome > plastidial ribosome-associated proteins
Identifier: 17.6.2.3
Parent bin: Protein biosynthesis > organelle translation machineries > plastidial ribosome
Child terms with annotated genes: Protein biosynthesis > organelle translation machineries > plastidial ribosome > plastidial ribosome-associated proteins > hibernation-promoting factor (PSRP1) (1)
